# Virion - Adenovirus - Pempheris klunzingeri
KEGG pathway pklu03267
Organism: Pempheris klunzingeri (Eukaryotes > Animals > Fishes > other Teleostei)
Projected from a reference pathway through KEGG orthologs, so not all of it need apply to this organism.
Only part of this genome's gene assignments is listed here.
Class: Genetic Information Processing > Information processing in viruses

Genes:
- 139209371: membrane cofactor protein [K04007]
- 139200541: CD86 antigen [K05413]
- vsig8b (139203821): coxsackievirus and adenovirus receptor [K06788]
- cxadr (139212779): coxsackievirus and adenovirus receptor [K06788]
- vsig8a (139219206): coxsackievirus and adenovirus receptor [K06788]
